# Polyketide sugar unit biosynthesis - Deinococcus irradiatisoli
KEGG pathway dez00523
Organism: Deinococcus irradiatisoli (Prokaryotes > Bacteria > Deinococcota > Deinococcus)
Genes are placed on KEGG's reference pathway by orthology. The organism may not use every step.
Class: Metabolism > Metabolism of terpenoids and polyketides

dTDP-L-Rha biosynthesis, Glc-1P => dTDP-L-Rha (module M00793, complete in this genome)
1. D-Glucose 1-phosphate => dTDP-glucose. dTTP + D-Glucose 1-phosphate <=> Diphosphate + dTDP-glucose (R02328, EC 2.7.7.24). Catalysed by glucose-1-phosphate thymidylyltransferase: DKM44_07000, rfbA (DKM44_07035).
2. dTDP-glucose => dTDP-4-oxo-6-deoxy-D-glucose. dTDP-glucose <=> dTDP-4-oxo-6-deoxy-D-glucose + H2O (R06513, EC 4.2.1.46). Catalysed by dTDP-glucose 4,6-dehydratase: rfbB (DKM44_07030).
3. dTDP-4-oxo-6-deoxy-D-glucose <=> dTDP-4-dehydro-beta-L-rhamnose (R06514, EC 5.1.3.13). Catalysed by dTDP-4-dehydrorhamnose 3,5-epimerase: DKM44_07040.
4. dTDP-4-dehydro-beta-L-rhamnose => dTDP-L-rhamnose. dTDP-L-rhamnose + NADP+ <=> dTDP-4-dehydro-beta-L-rhamnose + NADPH + H+ (R02777, EC 1.1.1.133). Catalysed by dTDP-4-dehydrorhamnose reductase: DKM44_07045.

Modules complete in this genome
- dTDP-L-Rha biosynthesis, Glc-1P => dTDP-L-Rha (M00793)
